Carnitine biosynthesis in Nycticryphes semicollaris

Class: Amine and polyamine biosynthesis. Proteins placed by automatic annotation (unreviewed entries).

Member: trimethyllysine dioxygenase (EC 1.14.11.8). Genes: Tmlhe (NYCSEM_R13349, A0A7L1HBM4)
  N(6),N(6),N(6)-trimethyl-L-lysine + 2-oxoglutarate + O2 = (3S)-3-hydroxy-N(6),N(6),N(6)-trimethyl-L-lysine + succinate + CO2 [RHEA:14181]
Member: gamma-butyrobetaine dioxygenase (EC 1.14.11.1). Genes: Bbox1 (NYCSEM_R04375, A0A7L1I374)
  4-(trimethylamino)butanoate + 2-oxoglutarate + O2 = carnitine + succinate + CO2 [RHEA:24028]
